A KEGG organism pathway
Organism: Candidatus Nanopusillus acidilobi (Prokaryotes > Archaea > Nanobdellota > Nanopusillus)
Genes are placed on KEGG's reference pathway by orthology. The organism may not use every step.
Only part of this genome's gene assignments is listed here.

Genes
  Nps_01290: preprotein translocase subunit SecD [K03072]
  Nps_01535: preprotein translocase subunit SecF [K03074]
  Nps_03010: preprotein translocase subunit SecY [K03076]
  Nps_01795: signal peptidase I [K13280; EC 3.4.21.89]

Name of this pathway: Protein export - Candidatus Nanopusillus acidilobi
KEGG pathway naa03060
Class: Genetic Information Processing > Folding, sorting and degradation
